Cofactor and Prosthetic Group Biosynthesis in Rheinheimera salexigens KH87
Subsystem of EMBL GEMs Rheinheimera salexigens KH87, a genome-scale metabolic model of Rheinheimera salexigens KH87. It holds 125 reactions and 113 genes.
The model file names no subsystems; reactions are grouped by the subsystem or pathway that their identifiers have in BiGG, VMH, KEGG or MetaCyc, so a group may be only a fragment of its pathway.

- Chorismate + L-Glutamine => 4-amino-4-deoxychorismate + L-Glutamate in the cytosol. 4-amino-4-deoxychorismate synthase (EC 2.6.1.85), encoded by WP_070048591.1 and WP_070049001.1.
- 4-amino-4-deoxychorismate => 4-Aminobenzoate + H+ + Pyruvate in the cytosol. 4-aminobenzoate synthase (EC 4.1.3.38), encoded by WP_070049136.1 or WP_070049137.1.
- 4-Aminobenzoate + 6-hydroxymethyl-dihydropterin pyrophosphate => Dihydropteroate + Diphosphate in the cytosol. Dihydropteroate synthase (EC 2.5.1.15), encoded by WP_070050216.1.
- ATP + Dihydropteroate + L-Glutamate => ADP + 7,8-Dihydrofolate + H+ + Phosphate in the cytosol. Dihydrofolate synthase (EC 6.3.2.17), encoded by WP_070048828.1.
- 7,8-Dihydrofolate + H+ + NADPH <=> NADP+ + 5,6,7,8-Tetrahydrofolate in the cytosol. Dihydrofolate reductase (EC 1.5.1.3), encoded by WP_074467403.1.
- Glyceraldehyde 3-phosphate + H+ + Pyruvate => CO2 + 1-deoxy-D-xylulose 5-phosphate in the cytosol. 1-deoxy-D-xylulose 5-phosphate synthase (EC 2.2.1.7), encoded by WP_070048880.1.
- 1-deoxy-D-xylulose 5-phosphate + H+ + NADPH => 2-C-methyl-D-erythritol 4-phosphate + NADP+ in the cytosol. 1-deoxy-D-xylulose reductoisomerase (EC 1.1.1.267), encoded by WP_070050127.1.
- 2-C-methyl-D-erythritol 4-phosphate + CTP + H+ => 4-(cytidine 5'-diphospho)-2-C-methyl-D-erythritol + Diphosphate in the cytosol. 2-C-methyl-D-erythritol 4-phosphate cytidylyltransferase (EC 2.7.7.60), encoded by WP_070050069.1.
- 4-(cytidine 5'-diphospho)-2-C-methyl-D-erythritol + ATP => 2-phospho-4-(cytidine 5'-diphospho)-2-C-methyl-D-erythritol + ADP + H+ in the cytosol. 4-(cytidine 5'-diphospho)-2-C-methyl-D-erythritol kinase (EC 2.7.1.148), encoded by WP_070048709.1.
- 2-phospho-4-(cytidine 5'-diphospho)-2-C-methyl-D-erythritol => 2-C-methyl-D-erythritol 2,4-cyclodiphosphate + CMP in the cytosol. 2-C-methyl-D-erythritol 2,4-cyclodiphosphate synthase (EC 4.6.1.12), encoded by WP_070050068.1.
- 2-C-methyl-D-erythritol 2,4-cyclodiphosphate + NADH => 1-hydroxy-2-methyl-2-(E)-butenyl 4-diphosphate + H2O + NAD+ in the cytosol. 2C-methyl-D-erythritol 2,4 cyclodiphosphate dehydratase, encoded by WP_070048418.1.
- H+ + 1-hydroxy-2-methyl-2-(E)-butenyl 4-diphosphate + NADH => Dimethylallyl diphosphate + H2O + NAD+ in the cytosol. 1-hydroxy-2-methyl-2-(E)-butenyl 4-diphosphate reductase (dmpp) (EC 1.17.1.2), encoded by WP_070049213.1 or WP_070050268.1.
- Dimethylallyl diphosphate + Isopentenyl diphosphate => Geranyl diphosphate + Diphosphate in the cytosol. Dimethylallyltranstransferase (EC 2.5.1.1), encoded by WP_070048881.1.
- Geranyl diphosphate + Isopentenyl diphosphate => Farnesyl diphosphate + Diphosphate in the cytosol. Geranyltranstransferase (EC 2.5.1.10), encoded by WP_070048881.1.
- Farnesyl diphosphate + H2O + Protoheme => Heme O + Diphosphate in the cytosol. Heme O synthase (EC 2.5.1.-), encoded by WP_070047783.1.
- Farnesyl diphosphate + 5 Isopentenyl diphosphate => All-trans-Octaprenyl diphosphate + 5 Diphosphate in the cytosol. Octaprenyl pyrophosphate synthase (EC 2.5.1.90), encoded by WP_070048188.1.
- 1,4-Dihydroxy-2-naphthoate + All-trans-Octaprenyl diphosphate => 2-Demethylmenaquinone 8 + CO2 + H+ + Diphosphate in the cytosol. 1,4-dihydroxy-2-naphthoate octaprenyltransferase, no gene assigned.
- 2-Demethylmenaquinone 8 + S-Adenosyl-L-methionine => S-Adenosyl-L-homocysteine + H+ + Menaquinone 8 in the cytosol. S-adenosylmethione:2-demethylmenaquinone methyltransferase, encoded by WP_070047796.1 or WP_070048555.1.
- L-Aspartate + Menaquinone 8 => H+ + Iminoaspartate + Menaquinol 8 in the cytosol. L-aspartate oxidase, encoded by WP_070048683.1.
- Dihydroxyacetone phosphate + Iminoaspartate => 2 H2O + Phosphate + Quinolinate in the cytosol. Quinolinate synthase (EC 2.5.1.72), encoded by WP_070049981.1.
- 2 H+ + 5-Phospho-alpha-D-ribose 1-diphosphate + Quinolinate => CO2 + Nicotinate D-ribonucleotide + Diphosphate in the cytosol. Nicotinate-nucleotide diphosphorylase (carboxylating) (EC 2.4.2.19), encoded by WP_070048482.1.
- 4-Hydroxybenzoate + All-trans-Octaprenyl diphosphate => 3-Octaprenyl-4-hydroxybenzoate + Diphosphate in the cytosol. Hydroxybenzoate octaprenyltransferase (EC 2.5.1.39), encoded by WP_070048516.1.
- 3-Octaprenyl-4-hydroxybenzoate + H+ => 2-Octaprenylphenol + CO2 in the cytosol. Octaprenyl-hydroxybenzoate decarboxylase (EC 4.1.1.98), encoded by WP_070047831.1.
- 2-Octaprenylphenol + 0.5 O2 => 2-Octaprenyl-6-hydroxyphenol in the cytosol. 2-Octaprenylphenol hydroxylase, encoded by WP_070047798.1.
- Farnesyl diphosphate + 8 Isopentenyl diphosphate => 8 Diphosphate + Undecaprenyl diphosphate in the cytosol. Undecaprenyl diphosphate synthase (EC 2.5.1, 2.5.1.31, 2.5.1.), encoded by WP_070050129.1.
- H+ + 1-hydroxy-2-methyl-2-(E)-butenyl 4-diphosphate + NADH => H2O + Isopentenyl diphosphate + NAD+ in the cytosol. 1-hydroxy-2-methyl-2-(E)-butenyl 4-diphosphate reductase (ipdp) (EC 1.17.1.2), encoded by WP_070049213.1 or WP_070050268.1.
- 2-C-methyl-D-erythritol 2,4-cyclodiphosphate + 2 Flavodoxin reduced + H+ => 2 Flavodoxin semi oxidized + 1-hydroxy-2-methyl-2-(E)-butenyl 4-diphosphate + H2O in the cytosol. 2C-methyl-D-erythritol 2,4 cyclodiphosphate dehydratase, encoded by (WP_070048418.1 and WP_070048661.1) or (WP_070048418.1 and WP_070049367.1).
- 1-deoxy-D-xylulose 5-phosphate + NAD+ + O-Phospho-4-hydroxy-L-threonine => CO2 + H+ + 2 H2O + NADH + Pyridoxine 5'-phosphate + Phosphate in the cytosol. Pyridoxine 5'-phosphate synthase, encoded by WP_070048197.1 and WP_070048692.1.
- O2 + Pyridoxine 5'-phosphate => Hydrogen peroxide + Pyridoxal 5'-phosphate in the cytosol. Pyridoxine 5'-phosphate oxidase (EC 1.4.3.5), encoded by WP_070048748.1.
- D-Alanine + Pyridoxal 5'-phosphate => Pyridoxamine 5'-phosphate + Pyruvate in the cytosol. D-alanine transaminase, encoded by WP_070048870.1.
- H2O + O2 + Pyridoxamine 5'-phosphate => Hydrogen peroxide + Ammonium + Pyridoxal 5'-phosphate in the cytosol. Pyridoxamine 5'-phosphate oxidase (EC 1.4.3.5), encoded by WP_070048748.1.
- L-Alanine + Pyridoxal 5'-phosphate => Pyridoxamine 5'-phosphate + Pyruvate in the cytosol. Alanine transaminase, encoded by WP_070048870.1.
- ATP + L-Cysteine + L-Glutamate => ADP + Gamma-L-Glutamyl-L-cysteine + H+ + Phosphate in the cytosol. Gamma-glutamylcysteine synthetase (EC 6.3.2.2), encoded by WP_070048759.1 or WP_070050388.1.
- ATP + Gamma-L-Glutamyl-L-cysteine + Glycine => ADP + Reduced glutathione + H+ + Phosphate in the cytosol. Glutathione synthetase (EC 6.3.2.3), encoded by WP_070048739.1 or WP_070049455.1.
- Formaldehyde + Reduced glutathione <=> Hydroxymethylglutathione in the cytosol. Formaldehyde glutathione ligase (spontaneous) (EC 4.4.1.22), spontaneous (no gene).
- Hydroxymethylglutathione + NAD+ <=> S-Formylglutathione + H+ + NADH in the cytosol. Formaldehyde dehydrogenase (EC 1.1.1, 1.1.1.284), encoded by WP_070049010.1.
- S-Formylglutathione + H2O => Formate + Reduced glutathione + H+ in the cytosol. S-Formylglutathione hydralase (EC 3.1.2.12), encoded by WP_070049932.1.
- Oxidized glutathione + H+ + NADPH <=> 2 Reduced glutathione + NADP+ in the cytosol. Glutathione oxidoreductase (EC 1.8.1.7), encoded by WP_070048365.1.
- ATP + L-Glutamate + TRNA (Glu) => AMP + L-Glutamyl-tRNA(Glu) + Diphosphate in the cytosol. Glutamyl-tRNA synthetase (EC 6.1.1.24), encoded by WP_070048946.1.
- L-Glutamyl-tRNA(Glu) + H+ + NADPH => L-Glutamate 1-semialdehyde + NADP+ + TRNA (Glu) in the cytosol. Glutamyl-tRNA reductase (EC 1.2.1.70), encoded by WP_070048710.1.
- L-Glutamate 1-semialdehyde <=> 5-Amino-4-oxopentanoate in the cytosol. Glutamate-1-semialdehyde aminotransferase (EC 5.4.3.8), encoded by WP_070048624.1.
- 2 5-Amino-4-oxopentanoate => H+ + 2 H2O + Porphobilinogen in the cytosol. Porphobilinogen synthase (EC 4.2.1.24), encoded by WP_070047805.1.
- H2O + 4 Porphobilinogen => Hydroxymethylbilane + 4 Ammonium in the cytosol. Hydroxymethylbilane synthase (EC 4.3.1.8), encoded by WP_070047839.1.
- Hydroxymethylbilane => H2O + Uroporphyrinogen III in the cytosol. Uroporphyrinogen-III synthase (EC 4.2.1.75), encoded by WP_070047838.1.
- 2 S-Adenosyl-L-methionine + Uroporphyrinogen III => 2 S-Adenosyl-L-homocysteine + Dihydrosirohydrochlorin + H+ in the cytosol. Uroporphyrinogen methyltransferase (EC 2.1.1.107), encoded by WP_070047837.1 or WP_070047967.1.
- Dihydrosirohydrochlorin + NAD+ => H+ + NADH + Sirohydrochlorin in the cytosol. Sirohydrochlorin dehydrogenase (NAD) (EC 1.3.1.76), encoded by WP_070047967.1.
- Fe2+ + Sirohydrochlorin => 3 H+ + Siroheme in the cytosol. Sirohydrochlorin ferrochelatase (EC 4.99.1.4), encoded by WP_070047967.1.
- 4 H+ + Uroporphyrinogen III => 4 CO2 + Coproporphyrinogen III in the cytosol. Uroporphyrinogen decarboxylase (uroporphyrinogen III) (EC 4.1.1.37), encoded by WP_070047741.1.
- Coproporphyrinogen III + 2 H+ + O2 => 2 CO2 + 2 H2O + Protoporphyrinogen IX in the cytosol. Coproporphyrinogen oxidase (O2 required) (EC 1.3.3.3), encoded by WP_070047855.1.
- 1.5 O2 + Protoporphyrinogen IX => 3 H2O + Protoporphyrin in the cytosol. Protoporphyrinogen oxidase (aerobic) (EC 1.3.3.4), encoded by WP_070048626.1 or WP_070049503.1.
- Fe2+ + Protoporphyrin => 2 H+ + Protoheme in the cytosol. Ferrochelatase (EC 4.99.1.1), encoded by WP_070049969.1.
- 2 S-Adenosyl-L-methionine + Coproporphyrinogen III => 2 CO2 + 2 5'-Deoxyadenosine + 2 L-Methionine + Protoporphyrinogen IX in the cytosol. Oxygen Independent coproporphyrinogen-III oxidase (EC 1.3.99.22), encoded by WP_070048901.1.
- 5'-Deoxyadenosine + H2O => 5'-deoxyribose + Adenine in the cytosol. 5'-deoxyadenosine nuclosidase, encoded by WP_070050178.1.
- L-Glutamate + 2-Oxo-3-hydroxy-4-phosphobutanoate <=> 2-Oxoglutarate + O-Phospho-4-hydroxy-L-threonine in the cytosol. O-Phospho-4-hydroxy-L-threonine:2-oxoglutarate aminotransferase (EC 2.6.1.52), encoded by WP_070049210.1.
- H2O + O-Phospho-4-hydroxy-L-threonine => 4-Hydroxy-L-threonine + Phosphate in the cytosol. 4-Hydroxy-L-threonine synthase (EC 4.2.3.1), no gene assigned.
- 4-Hydroxy-L-threonine + ATP => ADP + H+ + O-Phospho-4-hydroxy-L-threonine in the cytosol. 4-Hydroxy-L-threonine kinase (EC 2.7.1), encoded by WP_070048651.1.
- 2-Demethylmenaquinol 8 + S-Adenosyl-L-methionine => S-Adenosyl-L-homocysteine + H+ + Menaquinol 8 in the cytosol. S-adenosylmethione:2-demthylmenaquinole methyltransferase (menaquinone 8) (EC 2.1.1.163), encoded by WP_070047796.1.
- L-Aspartate + H+ => Beta-Alanine + CO2 in the cytosol. Aspartate 1-decarboxylase (EC 4.1.1.15), encoded by WP_070048610.1.
- Beta-Alanine + ATP + (R)-Pantoate => AMP + H+ + (R)-Pantothenate + Diphosphate in the cytosol. Pantothenate synthase (EC 6.3.2.1), encoded by WP_070048613.1.
- ATP + (R)-Pantothenate => D-4'-Phosphopantothenate + ADP + H+ in the cytosol. Pantothenate kinase (EC 2.7.1.33), encoded by WP_070047732.1.
- D-4'-Phosphopantothenate + CTP + L-Cysteine => N-((R)-4-Phosphopantothenoyl)-L-cysteine + CMP + H+ + Diphosphate in the cytosol. Phosphopantothenate-cysteine ligase (EC 6.3.2.5), encoded by WP_070050618.1.
- N-((R)-4-Phosphopantothenoyl)-L-cysteine + H+ => CO2 + Pantetheine 4'-phosphate in the cytosol. Phosphopantothenoylcysteine decarboxylase (EC 4.1.1.36), encoded by WP_070050618.1.
- ATP + H+ + Pantetheine 4'-phosphate => Dephospho-CoA + Diphosphate in the cytosol. Pantetheine-phosphate adenylyltransferase (EC 2.7.7.3), encoded by WP_070048315.1.
- ATP + Dephospho-CoA => ADP + CoA + H+ in the cytosol. Dephospho-CoA kinase (EC 2.7.1.24), encoded by WP_070048477.1.
- L-Aspartate + Ubiquinone-8 => H+ + Iminoaspartate + Ubiquinol-8 in the cytosol. L-aspartate oxidase, encoded by WP_070048683.1.
- L-Aspartate + Fumarate => H+ + Iminoaspartate + Succinate in the cytosol. L-aspartate oxidase (EC 1.5.99), encoded by WP_070048683.1.
- L-Aspartate + O2 => H+ + Hydrogen peroxide + Iminoaspartate in the cytosol. L-aspartate oxidase (EC 1.4.3.16), encoded by WP_070048683.1.
- L-Cysteine + Dethiobiotin => L-Alanine + Biotin + 2 H+ in the cytosol. Biotin synthase (ala-L producing), encoded by WP_070049176.1.
- Dethiobiotin + 2 Sulfur <=> Biotin + Hydrogen sulfide in the cytosol. Biotin synthase (EC 2.8.1.6), no gene assigned.
- S-Adenosyl-L-methionine + Dethiobiotin + Sulfur => Biotin + 5'-Deoxyadenosine + H+ + L-Methionine in the cytosol. Biotin synthase (EC 2.8.1.6), encoded by WP_070049176.1.
- ATP + Cobinamide + H+ <=> Adenosyl cobinamide + Inorganic triphosphate in the cytosol. Cobinamide adenyltransferase (EC 2.5.1.17), encoded by WP_070049319.1.
- ATP + Cob(I)alamin + H+ <=> Adenosylcobalamin + Inorganic triphosphate in the cytosol. Cob(I)alamin adenosyltransferase (EC 2.5.1.17), encoded by WP_070049319.1.
- ATP + Cobinamide + H2O => Adenosyl cobinamide + Phosphate + Diphosphate in the cytosol. Cobinamide adenyltransferase, encoded by WP_070049319.1.
- ATP + Cob(I)alamin + H2O => Adenosylcobalamin + Phosphate + Diphosphate in the cytosol. Cob(I)alamin adenosyltransferase (EC 2.5.1.17), encoded by WP_070049319.1.
- Chorismate => 4-Hydroxybenzoate + Pyruvate in the cytosol. Chorismate pyruvate lyase (EC 4.1.3.40), encoded by WP_074467407.1.
- D-Ribulose 5-phosphate => 3,4-dihydroxy-2-butanone 4-phosphate + Formate + H+ in the cytosol. 3,4-Dihydroxy-2-butanone-4-phosphate synthase (EC 4.1.99.12), encoded by WP_070048874.1 or WP_070049200.1.
- 4-(1-D-Ribitylamino)-5-aminouracil + 3,4-dihydroxy-2-butanone 4-phosphate => 6,7-Dimethyl-8-(1-D-ribityl)lumazine + 2 H2O + Phosphate in the cytosol. Riboflavin synthase (EC 2.5.1.78), encoded by WP_070048875.1 or WP_070049579.1.
- 2 6,7-Dimethyl-8-(1-D-ribityl)lumazine => 4-(1-D-Ribitylamino)-5-aminouracil + Riboflavin in the cytosol. Riboflavin synthase (EC 2.5.1.9), encoded by WP_070048873.1.
- H+ + NADPH + Riboflavin => NADP+ + Reduced riboflavin in the cytosol. Flavin reductase (EC 1.5.1.41), encoded by WP_070047832.1.
- H+ + NADH + Riboflavin => NAD+ + Reduced riboflavin in the cytosol. Flavin reductase (NAD) (EC 1.5.1.41), encoded by WP_070047832.1.
- ATP + Riboflavin => ADP + FMN + H+ in the cytosol. Riboflavin kinase (EC 2.7.1.26), encoded by WP_070050271.1.
- ATP + FMN + H+ => FAD + Diphosphate in the cytosol. FMN adenylyltransferase (EC 2.7.7.2), encoded by WP_070050271.1.
- FMN + H+ + NADH => Reduced FMN + NAD+ in the cytosol. FMN reductase (EC 1.5.1.42), encoded by WP_070047832.1.
- FMN + H+ + NADPH => Reduced FMN + NADP+ in the cytosol. FMN reductase (EC 1.5.1.39), encoded by WP_070047832.1.
- D-Erythrose 4-phosphate + H2O + NAD+ <=> 4-Phospho-D-erythronate + 2 H+ + NADH in the cytosol. Erythrose 4-phosphate dehydrogenase (EC 1.2.1.72), encoded by WP_070049450.1.
- 4-Phospho-D-erythronate + NAD+ <=> H+ + NADH + 2-Oxo-3-hydroxy-4-phosphobutanoate in the cytosol. Erythronate 4-phosphate (4per) dehydrogenase (EC 1.1.1.290), encoded by WP_070048823.1.
- FAD + H+ + NADH => FADH2 + NAD+ in the cytosol. FAD reductase (EC 1.5.1.45), encoded by WP_070047832.1.
- FADH2 + 2 Fe3+ => FAD + 2 Fe2+ + 2 H+ in the cytosol. Fe(III) reduction, encoded by WP_070047832.1.
- FADH2 + 2 Fe2+ + 2 IscS with bound sulfur + IscU with bound [2Fe-2S] cluster => FAD + 6 H+ + 2 IscS sulfur acceptor protein + IscU with two bound [2Fe-2S] clusters in the cytosol. ISC [2Fe-2S] Synthesis II, encoded by WP_070047841.1 and WP_070048409.1 and WP_070048410.1.
- L-Cysteine + IscS sulfur acceptor protein => L-Alanine + IscS with bound sulfur in the cytosol. ISC Cysteine desulfuration, encoded by WP_070048409.1 or WP_070049495.1.
- [2Fe-1S] desulfurated iron-sulfur cluster + IscS with bound sulfur + IscU scaffold protein => 4 H+ + IscS sulfur acceptor protein + IscU with bound [2Fe-2S] cluster in the cytosol. ISC [2Fe-2S] regeneration, encoded by WP_070048409.1 and WP_070048410.1.
- 4 H+ + IscU with bound [2Fe-2S] cluster => [2Fe-2S] iron-sulfur cluster + IscU scaffold protein in the cytosol. ISC [2Fe-2S] Transfer, encoded by WP_070048410.1 and WP_070048411.1.
- [2Fe-2S] iron-sulfur cluster + S-Adenosyl-L-methionine + Dethiobiotin => [2Fe-1S] desulfurated iron-sulfur cluster + Biotin + 5'-Deoxyadenosine + H+ + L-Methionine in the cytosol. Biotin synthase, encoded by WP_070049176.1.
- FADH2 + 2 H+ + IscU with two bound [2Fe-2S] clusters => FAD + IscU with bound [4Fe-4S] cluster in the cytosol. ISC [4Fe-4S] Reduction, encoded by WP_070048410.1.
- 4 H+ + IscU with bound [4Fe-4S] cluster => [4Fe-4S] iron-sulfur cluster + IscU scaffold protein in the cytosol. ISC [4Fe-4S] Transfer, encoded by WP_070048410.1 and WP_070048411.1.
- [4Fe-4S] iron-sulfur cluster + 2 S-Adenosyl-L-methionine + H+ + NAD+ + Octanoate (protein bound) => [2Fe-2S] iron-sulfur cluster + 2 5'-Deoxyadenosine + 2 Fe2+ + Lipoate (protein bound) + 2 L-Methionine + NADH in the cytosol. Lipoate synthase, encoded by WP_070050203.1.
- ATP + GDP => AMP + H+ + Guanosine 3',5'-bis(diphosphate) in the cytosol. GDP diphosphokinase (EC 2.7.6.5), encoded by WP_070048245.1 or WP_070048696.1.
- H2O + Guanosine 3',5'-bis(diphosphate) => GDP + Diphosphate in the cytosol. Guanosine-3',5'-bis(diphosphate) 3'-diphosphatase (EC 3.1.7.2), encoded by WP_070048245.1.
- Reduced glutathione + H2O => Cys-Gly + L-Glutamate in the periplasm. Glutathione hydralase (periplasmic) (EC 3.4.19, 3.4.19.13), encoded by WP_070050465.1.
- GTP + H2O => 2-Amino-4-hydroxy-6-(erythro-1,2,3-trihydroxypropyl)dihydropteridine triphosphate + Formate + H+ in the cytosol. GTP cyclohydrolase I (EC 3.5.4.16), encoded by WP_070048822.1.
- 2-Amino-4-hydroxy-6-(erythro-1,2,3-trihydroxypropyl)dihydropteridine triphosphate + H2O => Dihydroneopterin monophosphate + H+ + Diphosphate in the cytosol. Dihydroneopterin triphosphate pyrophosphatase (EC 3.6.1.67), encoded by WP_070048442.1 or WP_070049330.1 or WP_070049938.1 or WP_083256660.1.
- Dihydroneopterin monophosphate + H2O => Dihydroneopterin + Phosphate in the cytosol. Dihydroneopterin monophosphate dephosphorylase (EC 3.6.1.-), encoded by WP_070048442.1 or WP_070049023.1 or WP_070049330.1 or WP_070049938.1.
- Dihydroneopterin <=> 6-hydroxymethyl dihydropterin + Glycolaldehyde in the cytosol. Dihydroneopterin aldolase reversible (EC 4.1.2.25), encoded by WP_070050420.1.
- 6-hydroxymethyl dihydropterin + ATP => 6-hydroxymethyl-dihydropterin pyrophosphate + AMP + H+ in the cytosol. 6-hydroxymethyl-dihydropterin pyrophosphokinase (EC 2.7.6.3), encoded by WP_070048615.1 or WP_070050418.1.
- GTP + 3 H2O => 2,5-Diamino-6-(ribosylamino)-4-(3H)-pyrimidinone 5'-phosphate + Formate + 2 H+ + Diphosphate in the cytosol. GTP cyclohydrolase II (25drapp) (EC 3.5.4.25), encoded by WP_070049200.1.
- 2,5-Diamino-6-(ribosylamino)-4-(3H)-pyrimidinone 5'-phosphate + H+ + H2O => 5-Amino-6-(5'-phosphoribosylamino)uracil + Ammonium in the cytosol. Diaminohydroxyphosphoribosylaminopryrimidine deaminase (25drapp) (EC 3.5.4.26), encoded by WP_070048872.1.
- 5-Amino-6-(5'-phosphoribosylamino)uracil + H+ + NADPH => 5-Amino-6-(5'-phosphoribitylamino)uracil + NADP+ in the cytosol. 5-amino-6-(5-phosphoribosylamino)uracil reductase (EC 1.1.1.193), encoded by WP_070048872.1.
- 5-Amino-6-(5'-phosphoribitylamino)uracil + H2O => 4-(1-D-Ribitylamino)-5-aminouracil + Phosphate in the cytosol. Pyrimidine phosphatase (EC 3.1.3.-), encoded by WP_070048722.1.
- ATP + GTP => AMP + Guanosine 3'-diphosphate 5'-triphosphate + H+ in the cytosol. GTP diphosphokinase (EC 2.7.6.5), encoded by WP_070048696.1.
- Guanosine 3'-diphosphate 5'-triphosphate + H2O => GTP + Diphosphate in the cytosol. Guanosine 3'-diphosphate 5'-triphosphate 3'-diphosphatase (EC 3.1.7.2), encoded by WP_070048245.1.
- Guanosine 3'-diphosphate 5'-triphosphate + H2O => H+ + Phosphate + Guanosine 3',5'-bis(diphosphate) in the cytosol. Guanosine-5'-triphosphate,3'-diphosphate diphosphatase (EC 3.6.1.40), encoded by WP_070050372.1 or WP_083256521.1.
- H+ + Octanoyl-ACP (n-C8:0ACP) => Acyl carrier protein + Octanoate (protein bound) in the cytosol. Lipoyl(octanoyl) transferase, encoded by WP_070050202.1.
- 3-Methyl-2-oxobutanoate + H2O + 5,10-Methylenetetrahydrofolate => 2-Dehydropantoate + 5,6,7,8-Tetrahydrofolate in the cytosol. 3-methyl-2-oxobutanoate hydroxymethyltransferase (EC 2.1.2.11), encoded by WP_070048614.1.
- 2-Dehydropantoate + H+ + NADPH => NADP+ + (R)-Pantoate in the cytosol. 2-dehydropantoate 2-reductase (EC 1.1.1.169), encoded by WP_070048184.1 or WP_070048886.1.
- H2O + NAD+ => AMP + 2 H+ + NMN in the cytosol. NAD diphosphatase (EC 3.6.1.9), encoded by WP_070047742.1 or WP_070048938.1.
- ATP + H+ + NMN => NAD+ + Diphosphate in the cytosol. Nicotinamide-nucleotide adenylyltransferase (EC 2.7.7.18), encoded by WP_070050196.1.
- ATP + NAD+ => ADP + H+ + NADP+ in the cytosol. NAD kinase (EC 2.7.1.23), encoded by WP_070050238.1.
- ATP + Deamino-NAD+ + Ammonium => AMP + H+ + NAD+ + Diphosphate in the cytosol. NAD synthase (nh3) (EC 6.3.1.5), encoded by WP_070050257.1.
- H2O + NMN => Phosphate + N Ribosylnicotinamide C11H15N2O5 in the extracellular space. Nmn hydrolysis (EC 3.1.3.5), encoded by WP_070047963.1.
- O-Succinylbenzoyl-CoA => CoA + 1,4-Dihydroxy-2-naphthoate in the cytosol. Naphthoate synthase (EC 4.1.3.36), encoded by WP_070048867.1.
- ATP + H+ + Octanoate (n-C8:0) => AMP + Octanoate (protein bound) + Diphosphate in the cytosol. Octanoate non-lipoylated apo domain ligase, encoded by WP_070048327.1.
- ATP + N Ribosylnicotinamide C11H15N2O5 => ADP + H+ + NMN in the cytosol. Ribosylnicotinamide kinase (EC 2.7.1.22), no gene assigned.
- ATP + Thiamin => ADP + H+ + Thiamin monophosphate in the cytosol. Thiamine kinase (EC 2.7.1.89), encoded by WP_083256543.1.
- ATP + Thiamin monophosphate => ADP + Thiamine diphosphate in the cytosol. Thiamine-phosphate kinase (EC 2.7.4.16), encoded by WP_070048877.1 or WP_070048885.1.
- H2O + Thiamine diphosphate => H+ + Phosphate + Thiamin monophosphate in the cytosol. Thiamin pyrophosphatase (EC 3.6.1.15), encoded by WP_070049043.1.